Selenocysteinyl-tRNA(Sec) biosynthesis in Sandaracinobacter neustonicus

Class: Aminoacyl-tRNA biosynthesis. Proteins placed by automatic annotation (unreviewed entries).

Sub-pathway: L-seryl-tRNA(Sec) from L-serine and tRNA(Sec)
Step 1 of 1: serine--tRNA ligase (EC 6.1.1.11). Genes: serS (FJQ54_14095, A0A501XFX2)
  tRNA(Sec) + L-serine + ATP = L-seryl-tRNA(Sec) + AMP + diphosphate + H(+) [RHEA:42580]
  tRNA(Ser) + L-serine + ATP = L-seryl-tRNA(Ser) + AMP + diphosphate + H(+) [RHEA:12292]
